Secondary metabolism > phenolics > flavonoid biosynthesis > polyketide/acetate pathway > acetyl-CoA carboxylase (ACC)
Oryza brachyantha, MapMan bin assignment (PLAZA 5.0)

Identifier: 9.2.2.1.4
Parent bin: Secondary metabolism > phenolics > flavonoid biosynthesis > polyketide/acetate pathway

Genes assigned to this bin (2):
- LOC102702377 (acetyl-CoA carboxylase 2)
- LOC102722424 (acetyl-CoA carboxylase 1)
